L-arginine degradation via ADI pathway in Micromonospora citrea

Class: Amino-acid degradation. Proteins placed by automatic annotation (unreviewed entries).

Sub-pathway: carbamoyl phosphate from L-arginine
Step 1 of 2: arginine deiminase (EC 3.5.3.6). Genes: arcA (GA0070606_3363, A0A1C6V513)
  L-arginine + H2O = L-citrulline + NH4(+) [RHEA:19597]
